Organism: Ananas comosus
Source: MapMan bin assignment (PLAZA 5.0)

Group-II intron (16):
Aco001162, Aco004334, Aco004411, Aco008269, Aco015906, Aco015916, Aco018827, Aco019146, Aco020317, Aco021081, Aco025657, Aco028811, LOC109710222, LOC109715699, LOC109718301, LOC109724668

Factor (1):
Aco007476

Factor (1):
- Aco003735

Factor (1):
Aco024124

Factor (1):
LOC109728226

MapMan bin: RNA processing > organelle machinery > pre-mRNA splicing > mitochondrial RNA splicing
Identifier: 16.11.4.2
Parent bin: RNA processing > organelle machinery > pre-mRNA splicing
Child terms with annotated genes: RNA processing > organelle machinery > pre-mRNA splicing > mitochondrial RNA splicing > group-II intron splicing (16); RNA processing > organelle machinery > pre-mRNA splicing > mitochondrial RNA splicing > splicing factor (RUG3) (1); RNA processing > organelle machinery > pre-mRNA splicing > mitochondrial RNA splicing > splicing factor (MTL1) (1); RNA processing > organelle machinery > pre-mRNA splicing > mitochondrial RNA splicing > splicing factor (SLO3) (1); RNA processing > organelle machinery > pre-mRNA splicing > mitochondrial RNA splicing > splicing factor (CFM9) (1)
